Hexose metabolism in Tenebrionibacter intestinalis

Class: Carbohydrate metabolism. Proteins placed by automatic annotation (unreviewed entries).

Member: aldose 1-epimerase (EC 5.1.3.3). Genes: galM (JJB97_04030, A0A8K0XWQ7)
  alpha-D-glucose = beta-D-glucose [RHEA:10264]
